EMBL GEMs Geoalkalibacter ferrihydriticus DSM 17813: Vitamins and Cofactor Biosynthesis
Organism: Geoalkalibacter ferrihydriticus DSM 17813
14 reactions and 14 genes.
The model file names no subsystems; reactions are grouped by the subsystem or pathway that their identifiers have in BiGG, VMH, KEGG or MetaCyc, so a group may be only a fragment of its pathway.

reaction | equation | compartment | EC | gene rule | PMID
ACPS: Acyl Carrier Protein Synthase | Coenzyme A + H2O => 2 H+ + Pantetheine 4'-phosphate + Adenosine 3',5'-bisphosphate | cytosol | 3.6.1.- | WP_040095626.1 | -
FUTS: Futalosine synthase | Chorismate + H+ + IMP + Phosphoenolpyruvate => CO2 + 2 Phosphate + Pyruvate + Futalosine | cytosol | - | WP_040097956.1 | -
FUTH: Futalosine hydrolase | H2O + Futalosine => Hypoxanthine + De-hypoxanthine futalosine | cytosol | 3.2.2.26 | WP_052445903.1 | -
DHXFUTC: Dehypoxanthinylfutalosine cyclase | 2 S-Adenosyl-L-methionine + 2 Flavodoxin reduced + De-hypoxanthine futalosine => 2 5'-Deoxyadenosine + 2 Flavodoxin semi oxidized + 2 L-Methionine + Cyclic de-hypoxanthine futalosine | cytosol | - | WP_040095797.1 or WP_040097275.1 | -
DHNAS: 1,4-dihydroxy-6-naphthoate synthase | Cyclic de-hypoxanthine futalosine => 1,4-Dihydroxy-2-naphthoate + D-Glyceraldehyde | cytosol | - | WP_040096008.1 | -
HMPK2: Hydroxymethylpyrimidine kinase (CTP) | 4-Amino-5-hydroxymethyl-2-methylpyrimidine + CTP => 4-Amino-2-methyl-5-phosphomethylpyrimidine + CDP + H+ | cytosol | - | WP_052445962.1 | -
HMPK3: Hydroxymethylpyrimidine kinase (UTP) | 4-Amino-5-hydroxymethyl-2-methylpyrimidine + UTP => 4-Amino-2-methyl-5-phosphomethylpyrimidine + H+ + UDP | cytosol | - | WP_052445962.1 | -
HMPK4: Hydroxymethylpyrimidine kinase (GTP) | 4-Amino-5-hydroxymethyl-2-methylpyrimidine + GTP => 4-Amino-2-methyl-5-phosphomethylpyrimidine + GDP + H+ | cytosol | - | WP_052445962.1 | -
MTHFR: 5,10-methylenetetrahydrofolate reductase (FADH2) | Flavin adenine dinucleotide reduced + H+ + 5,10-Methylenetetrahydrofolate => 5-Methyltetrahydrofolate + Flavin adenine dinucleotide oxidized | cytosol | 1.7.99.5 | WP_040095087.1 or WP_040095629.1 | -
PPNCL: Phosphopantothenate-cysteine ligase | D-4'-Phosphopantothenate + CTP + L-Cysteine => N-((R)-4-Phosphopantothenoyl)-L-cysteine + CDP + H+ + Phosphate | cytosol | 6.3.2.5 | WP_040098641.1 | -
CPPPGOAN2: Oxygen Independent coproporphyrinogen-III oxidase | 2 S-Adenosyl-L-methionine + Coproporphyrinogen III + 2 Nicotinamide adenine dinucleotide phosphate - reduced + 2 Ferredoxin (oxidized form 4:2) => 2 CO2 + 2 5'-Deoxyadenosine + 2 H+ + 2 L-Methionine + 2 Nicotinamide adenine dinucleotide phosphate + Protoporphyrinogen IX + 2 Ferredoxin (reduced form 4:2) | cytosol | - | WP_040096145.1 | -
MECDPDH4: 2C-methyl-D-erythritol 2,4 cyclodiphosphate dehydratase | 2-C-methyl-D-erythritol 2,4-cyclodiphosphate + H+ + Ferredoxin (reduced form 4:2) => 1-hydroxy-2-methyl-2-(E)-butenyl 4-diphosphate + H2O + Ferredoxin (oxidized form 4:2) | cytosol | - | WP_040100901.1 | -
PPPGO2: Protoporphyrinogen oxidase (anaerobic, menaquinone) | 3 Menaquinone 8 + Protoporphyrinogen IX => 3 Menaquinol 8 + Protoporphyrin | cytosol | - | WP_040099090.1 | -
PPPGO4: Protoporphyrinogen oxidase (anaerobic, FAD) | 3 Flavin adenine dinucleotide oxidized + Protoporphyrinogen IX => 3 Flavin adenine dinucleotide reduced + Protoporphyrin | cytosol | - | WP_040099671.1 | -

Genes: WP_040095626.1, WP_040096145.1, WP_040096008.1, WP_040095797.1, WP_040097275.1, WP_052445903.1, WP_040097956.1, WP_052445962.1, WP_040100901.1, WP_040095087.1, WP_040095629.1, WP_040098641.1, WP_040099090.1, WP_040099671.1